Intestinal immune network for IgA production - Tauraco erythrolophus (red-crested turaco)
KEGG pathway teo04672
Organism: Tauraco erythrolophus (red-crested turaco) (Eukaryotes > Animals > Birds > other Neoaves)
The steps and any description are KEGG's general ones. This genome's genes are matched to them by orthology.
Only part of this genome's gene assignments is listed here.
Class: Organismal Systems > Immune system

[Interactions and regulation (reference wiring, genes placed by orthology)]
CD86/104377342 [CD80] activates CD28 by binding.
TNFSF13B activates TNFRSF13B, TNFRSF17 and TNFRSF13C by binding.
CXCL12 binds CXCR4.
CD40LG activates CD40 by binding.
ICOSLG activates ICOS by binding.
IL15 binds IL15RA.

[Genes]
CD40 (104377261): tumor necrosis factor receptor superfamily member 5 [K03160]
CD40LG (104371727): tumor necrosis factor ligand superfamily member 5 [K03161]
CCR9 (104372654): C-C chemokine receptor type 9 [K04184]
CXCR4 (104371655): C-X-C chemokine receptor type 4 [K04189]
MAP3K14 (104382672): LOW QUALITY PROTEIN: mitogen-activated protein kinase kinase kinase 14 [K04466; EC 2.7.11.25]
IL15RA (104377565): interleukin 15 receptor alpha [K05074]
TNFRSF13B (104375222): tumor necrosis factor receptor superfamily member 13B [K05150]
TNFRSF13C (104376869): tumor necrosis factor receptor superfamily member 13C [K05151]
TNFRSF17 (104370294): tumor necrosis factor receptor superfamily member 17 [K05153]
IL6 (104371132): interleukin 6 [K05405]
104377342: CD80 antigen [K05412]
CD86 (104383512): T-lymphocyte activation antigen CD86-like [K05413]
104375916: interleukin 2 [K05429]
IL15 (104378923): interleukin 15 [K05433]
IL10 (104384067): interleukin 10 [K05443]
TNFSF13B (104377682): tumor necrosis factor ligand superfamily member 13B [K05476]
CD28 (104374830): CD28 antigen [K06470]
ITGA4 (104376687): integrin alpha-4 [K06483]
ICOSLG (104380695): inducible T-cell co-stimulator ligand [K06710]
ICOS (104381294): inducible T-cell co-stimulator [K06713]
104382030: HLA class II histocompatibility antigen, DR alpha chain-like [K06752]
CXCL12 (104382360): C-X-C motif chemokine 12 [K10031]
AICDA (104370795): single-stranded DNA cytosine deaminase [K10989; EC 3.5.4.38]
PIGR (104374046): polymeric immunoglobulin receptor [K13073]
